A KEGG organism pathway
Organism: Microbulbifer pacificus (Prokaryotes > Bacteria > other Gammaproteobacteria > Microbulbifer)
The steps and any description are KEGG's general ones. This genome's genes are matched to them by orthology.

Reactions:
5-Oxopentanoate <=> Glutarate. 5-Oxopentanoate + NAD+ + H2O <=> Glutarate + NADH + H+ (R02401, EC 1.2.1.20). Catalysed by succinate-semialdehyde dehydrogenase / glutarate-semialdehyde dehydrogenase: R5R33_04530, R5R33_07870, R5R33_08100.
Glutarate => Glutaryl-CoA. Glutarate + Succinyl-CoA <=> Glutaryl-CoA + Succinate (R13035, EC 2.8.3.-). Catalysed by glutaryl-CoA transferase: R5R33_01110, R5R33_01730.
Glutaryl-CoA => Crotonoyl-CoA. Glutaryl-CoA + Electron-transferring flavoprotein <=> Crotonoyl-CoA + Reduced electron-transferring flavoprotein + CO2 (R02488, EC 1.3.8.6). Catalysed by glutaryl-CoA dehydrogenase: R5R33_01160.
Crotonoyl-CoA => (S)-3-Hydroxybutanoyl-CoA. (S)-3-Hydroxybutanoyl-CoA <=> Crotonoyl-CoA + H2O (R03026, EC 4.2.1.17). Catalysed by 3-hydroxyacyl-CoA dehydrogenase / enoyl-CoA hydratase / 3-hydroxybutyryl-CoA epimerase: R5R33_16335; 3-hydroxyacyl-CoA dehydrogenase / enoyl-CoA hydratase / 3-hydroxybutyryl-CoA epimerase / enoyl-CoA isomerase: fadB (R5R33_16740).
(S)-3-Hydroxybutanoyl-CoA <=> Acetoacetyl-CoA. (S)-3-Hydroxybutanoyl-CoA + NAD+ <=> Acetoacetyl-CoA + NADH + H+ (R01975, EC 1.1.1.35). Catalysed by 3-hydroxyacyl-CoA dehydrogenase / enoyl-CoA hydratase / 3-hydroxybutyryl-CoA epimerase: R5R33_16335; 3-hydroxyacyl-CoA dehydrogenase / enoyl-CoA hydratase / 3-hydroxybutyryl-CoA epimerase / enoyl-CoA isomerase: fadB.
Acetoacetyl-CoA => Acetyl-CoA. 2 Acetyl-CoA <=> CoA + Acetoacetyl-CoA (R00238, EC 2.3.1.9). Catalysed by acetyl-CoA C-acetyltransferase: R5R33_04800, R5R33_16330.
L-Lysine <=> D-Lysine (R00460, EC 5.1.1.10). Catalysed by amino-acid racemase: R5R33_08935.
(R)-2-Hydroxyglutarate <=> 2-Oxoglutarate (R13036, EC 1.1.-.-). Catalysed by (R)-2-hydroxyglutarate dehydrogenase: R5R33_05485.
[Dihydrolipoyllysine-residue succinyltransferase] S-glutaryldihydrolipoyllysine => Glutaryl-CoA. Glutaryl-CoA + Enzyme N6-(dihydrolipoyl)lysine <=> CoA + [Dihydrolipoyllysine-residue succinyltransferase] S-glutaryldihydrolipoyllysine (R02571, EC 2.3.1.61). Catalysed by 2-oxoglutarate dehydrogenase E2 component (dihydrolipoamide succinyltransferase): odhB (R5R33_04365).
Enzyme N6-(dihydrolipoyl)lysine => Enzyme N6-(lipoyl)lysine. Enzyme N6-(dihydrolipoyl)lysine + NAD+ <=> Enzyme N6-(lipoyl)lysine + NADH + H+ (R07618, EC 1.8.1.4). Catalysed by dihydrolipoyl dehydrogenase: lpdA (R5R33_04360).
D-Lysine => Cadaverine. D-Lysine <=> Cadaverine + CO2 (R12305, EC 4.1.1.116). Catalysed by D-ornithine/D-lysine decarboxylase: lysA (R5R33_10215).
4-Trimethylammoniobutanal => 4-Trimethylammoniobutanoate. 4-Trimethylammoniobutanal + NAD+ + H2O <=> 4-Trimethylammoniobutanoate + NADH + H+ (R03283, EC 1.2.1.3). Catalysed by aldehyde dehydrogenase (NAD+): R5R33_03785.

Compounds on the reference map, across all species:
Acetyl-CoA; 2-Oxoglutarate; Glycine; Succinate; L-Lysine; Thiamin diphosphate; Butanoyl-CoA; Acetoacetate; 2-Oxoadipate; Acetoacetyl-CoA; L-Pipecolate; 5-Aminopentanoate; N6-(L-1,3-Dicarboxypropyl)-L-lysine; (S)-2,3,4,5-Tetrahydropyridine-2-carboxylate; Carnitine; Glutarate; Glutaryl-CoA; D-Lysine; Crotonoyl-CoA; L-2-Aminoadipate; 5-Aminopentanamide; (R)-2-Hydroxyglutarate; (3S)-3,6-Diaminohexanoate; (S)-3-Hydroxybutanoyl-CoA; 4-Trimethylammoniobutanal; 4-Trimethylammoniobutanoate; (3S,5S)-3,5-Diaminohexanoate; Procollagen 5-hydroxy-L-lysine; (3S)-3-Hydroxy-N6,N6,N6-trimethyl-L-lysine; Cadaverine; Protein lysine; N6-Acetyl-L-lysine; 5-Acetamidopentanoate; (S)-2-Hydroxyglutarate; 6-Amino-2-oxohexanoate; 5-Oxopentanoate; 5-Phosphooxy-L-lysine; (S)-5-Amino-3-oxohexanoic acid; N6,N6,N6-Trimethyl-L-lysine; D-Lysopine; L-2-Aminoadipate 6-semialdehyde; Delta1-Piperideine-2-carboxylate; 5-(D-Galactosyloxy)-L-lysine-procollagen; (2R,5S)-2,5-Diaminohexanoate; L-3-Aminobutyryl-CoA; Protein N6-methyl-L-lysine; Protein N6,N6-dimethyl-L-lysine; Protein N6,N6,N6-trimethyl-L-lysine; 6-Acetamido-2-oxohexanoate; 2-Amino-5-oxohexanoate; [Dihydrolipoyllysine-residue succinyltransferase] S-glutaryldihydrolipoyllysine; 5-Aminopentanal; Enzyme N6-(lipoyl)lysine; Enzyme N6-(dihydrolipoyl)lysine; L-Hydroxylysine; 4-Carboxy-1-hydroxybutyryl-ThPP

The pathway described above: Lysine degradation - Microbulbifer pacificus
KEGG pathway mpaf00310
Class: Metabolism > Amino acid metabolism

Related pathways:
Citrate cycle (TCA cycle); Lysine biosynthesis; Biotin metabolism
